One subsystem of Path2Models BMID000000140482, a genome-scale metabolic model of Rickettsia slovaca (strain 13-B): 3 reactions and 1 gene.
The model assigns no subsystems; reactions are grouped by the KEGG pathway of their KEGG reaction, so a group may be only a fragment of its pathway. Arrows are two-way because the pipeline did not curate directions.

1. L-tyrosine:2-oxoglutarate aminotransferase, EC 2.6.1.1, 2.6.1.5, 2.6.1.57, 2.6.1.9
   2-oxoglutarate + L-tyrosine zwitterion <-> 3-(4-hydroxyphenyl)pyruvate + L-glutamate  (intracellular)
   Genes: RSL_RS00650

2. L-Tyrosine:oxygen oxidoreductase (deaminating), EC 1.4.3.2
   H(+) + H2O + dioxygen + L-tyrosine zwitterion <-> H(+) + NH4(+) + 3-(4-hydroxyphenyl)pyruvate + hydrogen peroxide  (intracellular)
   Genes: RSL_RS00650

3. L-tyrosine:pyruvate aminotransferase, EC 2.6.1.58
   pyruvate + L-tyrosine zwitterion <-> 3-(4-hydroxyphenyl)pyruvate + L-alanine zwitterion  (intracellular)
   Genes: RSL_RS00650

Subsystem: Tyrosine metabolism